Amino acids and related molecules in Clostridium neonatale LCDC no 99 A 005
Subsystem of EMBL GEMs Clostridium neonatale LCDC no 99 A 005, a genome-scale metabolic model of Clostridium neonatale LCDC no 99 A 005. It holds 10 reactions and 6 genes.
The model file names no subsystems; reactions are grouped by the subsystem or pathway that their identifiers have in BiGG, VMH, KEGG or MetaCyc, so a group may be only a fragment of its pathway.

1. Acetylornithine deacetylase, EC 3.5.1.14, 3.5.1.16
   N2-Acetyl-L-ornithine + H2O -> Acetate + L Ornithine  (cytosol)

2. N6 acetyl LL 2 6 diaminoheptanedioate amidohydrolase
   H2O + N6 Acetyl LL 2 6 diaminopimelate <-> LL-2,6-Diaminoheptanedioate + Acetate  (cytosol)

3. Ornithine carbamoyltransferase, EC 2.1.3.3
   Carbamoyl phosphate + L Ornithine <-> L-Citrulline + H+ + Phosphate  (cytosol)
   Genes: argF [WP_058296534_1]

4. Tetrahydrodipicolinate acetyltransferase, EC 2.3.1.-, 2.3.1.89
   Acetyl-CoA + H2O + 2,3,4,5-Tetrahydrodipicolinate -> Coenzyme A + N Acetyl L 2 amino 6 oxopimelate  (cytosol)
   Genes: CNEONATNEC86_RS19475 [WP_058296801_1]

5. Acetyl L L diaminopimelate aminotransferase
   L-Glutamate + N Acetyl L 2 amino 6 oxopimelate -> 2-Oxoglutarate + N6 Acetyl LL 2 6 diaminopimelate  (cytosol)
   Genes: WP_058294876.1

6. D alanyl aminopeptidase, EC 3.4.13.22
   D-Alanyl-D-alanine + H2O -> 2 D-Alanine  (extracellular space)
   Genes: CNEONATNEC86_RS05240 [WP_058294199_1]

7. Dihydroxy acid dehydratase  2 3 dihydroxy 3 methylpentanoate
   (R)-2,3-Dihydroxy-3-methylpentanoate -> H2O + R 2 Oxo 3 methylpentanoate  (cytosol)
   Genes: WP_058293495.1

8. Isoleucine dehydrogenase, EC 1.4.1.20, 1.4.1.9
   H2O + L-Isoleucine + Nicotinamide adenine dinucleotide <-> H+ + Nicotinamide adenine dinucleotide - reduced + Ammonium + R 2 Oxo 3 methylpentanoate  (cytosol)

9. L methionine S oxide reductase  trdrd, EC 1.8.4.13, 1.8.4.14
   Reduced thioredoxin + L Methionine S oxide -> H2O + L-Methionine + Oxidized thioredoxin  (cytosol)
   Genes: WP_058295840.1

10. L methionine S oxide reductase  H2O2
   Hydrogen peroxide + L-Methionine -> H2O + L Methionine S oxide  (cytosol)
   Genes: WP_058295840.1

Genes: CNEONATNEC86_RS19475, WP_058294876.1, CNEONATNEC86_RS05240, WP_058293495.1, WP_058295840.1, argF